Tricarboxylic acid cycle in Izhakiella australiensis

Class: Carbohydrate metabolism. Proteins placed by automatic annotation (unreviewed entries).

Sub-pathway: isocitrate from oxaloacetate
Step 1 of 2: citrate synthase (unknown stereospecificity) (EC 2.3.3.16); citrate (Si)-synthase (EC 2.3.3.1). Genes: BTJ39_16330 (A0A1S8YJL8)
  oxaloacetate + acetyl-CoA + H2O = citrate + CoA + H(+) [RHEA:16845]
Step 2 of 2: aconitate hydratase (EC 4.2.1.3). Genes: BTJ39_04350 (A0A1S8YQV5)
  citrate = D-threo-isocitrate [RHEA:10336]

Sub-pathway: succinate from succinyl-CoA (ligase route)
Step 1 of 1: succinate--CoA ligase (ADP-forming) (EC 6.2.1.5); succinate--CoA ligase (GDP-forming) (EC 6.2.1.4). Genes: sucD (BTJ39_16290, A0A1S8YIL5), sucC (BTJ39_16295, A0A1S8YIN4)
  succinate + ATP + CoA = succinyl-CoA + ADP + phosphate [RHEA:17661]
  GTP + succinate + CoA = succinyl-CoA + GDP + phosphate [RHEA:22120]

Sub-pathway: fumarate from succinate (eukaryal route)
Step 1 of 1: succinate dehydrogenase (EC 1.3.5.1). Genes: BTJ39_16315 (A0A1S8YJR0)
  a quinone + succinate = fumarate + a quinol [RHEA:40523]

Sub-pathway: (S)-malate from fumarate
Step 1 of 1: fumarate hydratase (EC 4.2.1.2). Genes: fumC (BTJ39_08305, A0A1S8YNM1)
  (S)-malate = fumarate + H2O [RHEA:12460]

Not placed at a step:
Other members. Genes: BTJ39_16320 (A0A1S8YIN3)
